Organism: Candidatus Electrothrix aarhusensis. Proteins placed by automatic annotation (unreviewed entries).

Other members. Genes: H206_02084 (A0A3S3QXA3)

Pathway: L-cysteine biosynthesis (amino-acid biosynthesis) in Candidatus Electrothrix aarhusensis.
